Styrene degradation - Flavobacterium plurextorum
KEGG pathway fplu00643
Organism: Flavobacterium plurextorum (Prokaryotes > Bacteria > Bacteroidota > Flavobacterium)
The steps and any description are KEGG's general ones. This genome's genes are matched to them by orthology.
Class: Metabolism > Xenobiotics biodegradation and metabolism

## Reactions
  Homogentisate => 4-Maleylacetoacetate. Homogentisate + Oxygen <=> 4-Maleylacetoacetate (R02519, EC 1.13.11.5). Catalysed by homogentisate 1,2-dioxygenase: NLG42_03600.
  4-Fumarylacetoacetate => Fumarate + Acetoacetate. Acetoacetate + Fumarate <=> 4-Fumarylacetoacetate + H2O (R01364, EC 3.7.1.2). Catalysed by fumarylacetoacetase: fahA (NLG42_17175).
  Acrylamide => Acrylic acid. Acrylic acid + Ammonia <=> Acrylamide + H2O (R05551, EC 3.5.1.4). Catalysed by amidase: NLG42_09670.
  2-Phenylacetamide => Phenylacetic acid. 2-Phenylacetamide + H2O <=> Phenylacetic acid + Ammonia (R02540, EC 3.5.1.4). Catalysed by amidase: NLG42_09670.
